# Purine metabolism - Luteibacter rhizovicinus DSM 16549
KEGG pathway lrz00230
Organism: Luteibacter rhizovicinus DSM 16549 (Prokaryotes > Bacteria > other Gammaproteobacteria > Luteibacter)
Derived from the reference map by orthology, which does not show that the pathway is active here.
Class: Metabolism > Nucleotide metabolism

De novo purine biosynthesis, PRPP + glutamine => IMP (module M00048, complete in this genome)
Step 1: 5-Phospho-alpha-D-ribose 1-diphosphate + L-Glutamine => 5-Phosphoribosylamine. 5-Phosphoribosylamine + Diphosphate + L-Glutamate <=> L-Glutamine + 5-Phospho-alpha-D-ribose 1-diphosphate + H2O (R01072, EC 2.4.2.14). Catalysed by amidophosphoribosyltransferase: BJI69_00385.
Step 2: 5-Phosphoribosylamine => 5'-Phosphoribosylglycinamide. ATP + 5-Phosphoribosylamine + Glycine <=> ADP + Orthophosphate + 5'-Phosphoribosylglycinamide (R04144, EC 6.3.4.13). Catalysed by phosphoribosylamine---glycine ligase: BJI69_05940.
Step 3: 5'-Phosphoribosylglycinamide => 5'-Phosphoribosyl-N-formylglycinamide. 10-Formyltetrahydrofolate + 5'-Phosphoribosylglycinamide <=> Tetrahydrofolate + 5'-Phosphoribosyl-N-formylglycinamide (R04325, EC 2.1.2.2). Catalysed by phosphoribosylglycinamide formyltransferase 1: BJI69_11660. Alternatively: Formate + ATP + 5'-Phosphoribosylglycinamide <=> ADP + Orthophosphate + 5'-Phosphoribosyl-N-formylglycinamide (R06974, EC 6.3.1.21). Catalysed by phosphoribosylglycinamide formyltransferase 2: BJI69_12740.
Step 4: 5'-Phosphoribosyl-N-formylglycinamide => 2-(Formamido)-N1-(5'-phosphoribosyl)acetamidine. ATP + 5'-Phosphoribosyl-N-formylglycinamide + L-Glutamine + H2O <=> ADP + Orthophosphate + 2-(Formamido)-N1-(5'-phosphoribosyl)acetamidine + L-Glutamate (R04463, EC 6.3.5.3). Catalysed by phosphoribosylformylglycinamidine synthase: BJI69_03055.
Step 5: 2-(Formamido)-N1-(5'-phosphoribosyl)acetamidine => Aminoimidazole ribotide. ATP + 2-(Formamido)-N1-(5'-phosphoribosyl)acetamidine <=> ADP + Orthophosphate + Aminoimidazole ribotide (R04208, EC 6.3.3.1). Catalysed by phosphoribosylformylglycinamidine cyclo-ligase: BJI69_11665.
Step 6: Aminoimidazole ribotide => 5-Carboxyamino-1-(5-phospho-D-ribosyl)imidazole. ATP + Aminoimidazole ribotide + HCO3- <=> ADP + Orthophosphate + 5-Carboxyamino-1-(5-phospho-D-ribosyl)imidazole (R07404, EC 6.3.4.18). Catalysed by 5-(carboxyamino)imidazole ribonucleotide synthase: BJI69_13170.
Step 7: 5-Carboxyamino-1-(5-phospho-D-ribosyl)imidazole <=> 1-(5-Phospho-D-ribosyl)-5-amino-4-imidazolecarboxylate (R07405, EC 5.4.99.18). Catalysed by 5-(carboxyamino)imidazole ribonucleotide mutase: BJI69_13165.
Step 8: 1-(5-Phospho-D-ribosyl)-5-amino-4-imidazolecarboxylate <=> 1-(5'-Phosphoribosyl)-5-amino-4-(N-succinocarboxamide)-imidazole. ATP + 1-(5-Phospho-D-ribosyl)-5-amino-4-imidazolecarboxylate + L-Aspartate <=> ADP + Orthophosphate + 1-(5'-Phosphoribosyl)-5-amino-4-(N-succinocarboxamide)-imidazole (R04591, EC 6.3.2.6). Catalysed by phosphoribosylaminoimidazole-succinocarboxamide synthase: BJI69_10240.
Step 9: 1-(5'-Phosphoribosyl)-5-amino-4-(N-succinocarboxamide)-imidazole <=> 1-(5'-Phosphoribosyl)-5-amino-4-imidazolecarboxamide. 1-(5'-Phosphoribosyl)-5-amino-4-(N-succinocarboxamide)-imidazole <=> Fumarate + 1-(5'-Phosphoribosyl)-5-amino-4-imidazolecarboxamide (R04559, EC 4.3.2.2). Catalysed by adenylosuccinate lyase: BJI69_21135.
Step 10: 1-(5'-Phosphoribosyl)-5-amino-4-imidazolecarboxamide => 1-(5'-Phosphoribosyl)-5-formamido-4-imidazolecarboxamide. 10-Formyltetrahydrofolate + 1-(5'-Phosphoribosyl)-5-amino-4-imidazolecarboxamide <=> Tetrahydrofolate + 1-(5'-Phosphoribosyl)-5-formamido-4-imidazolecarboxamide (R04560, EC 2.1.2.3). Catalysed by phosphoribosylaminoimidazolecarboxamide formyltransferase / IMP cyclohydrolase: BJI69_04565.
Step 11: 1-(5'-Phosphoribosyl)-5-formamido-4-imidazolecarboxamide <=> IMP. IMP + H2O <=> 1-(5'-Phosphoribosyl)-5-formamido-4-imidazolecarboxamide (R01127, EC 3.5.4.10). Catalysed by phosphoribosylaminoimidazolecarboxamide formyltransferase / IMP cyclohydrolase: BJI69_04565.

Adenine ribonucleotide degradation, AMP => Urate (module M00958, complete in this genome)
Step 1: AMP => IMP. Reaction R00181. No gene is listed for this step.
Step 2: IMP => Inosine. IMP + H2O <=> Inosine + Orthophosphate (R01126, EC 3.1.3.5). Catalysed by 5'-nucleotidase: BJI69_01315; 5'-nucleotidase: BJI69_04215; 5'/3'-nucleotidase: BJI69_00155.
Step 3: From the substrate of step 1: AMP => Adenosine. AMP + H2O <=> Adenosine + Orthophosphate (R00183, EC 3.1.3.5). Catalysed by 5'-nucleotidase: BJI69_01315; 5'-nucleotidase: BJI69_04215; 5'/3'-nucleotidase: BJI69_00155.
Step 4: Adenosine => Inosine. Adenosine + H2O <=> Inosine + Ammonia (R01560, EC 3.5.4.4). Catalysed by purine-nucleoside/S-methyl-5'-thioadenosine phosphorylase / adenosine deaminase: BJI69_03385.
Step 5: Inosine <=> Hypoxanthine. Inosine + Orthophosphate <=> Hypoxanthine + alpha-D-Ribose 1-phosphate (R01863, EC 2.4.2.1). Catalysed by purine-nucleoside/S-methyl-5'-thioadenosine phosphorylase / adenosine deaminase: BJI69_03385.
Step 6: Hypoxanthine => Xanthine. Hypoxanthine + NAD+ + H2O <=> Xanthine + NADH + H+ (R01768, EC 1.17.1.4). Catalysed by xanthine dehydrogenase YagR molybdenum-binding subunit: BJI69_02375, BJI69_07050; xanthine dehydrogenase YagS FAD-binding subunit: BJI69_02370, BJI69_07055; xanthine dehydrogenase YagT iron-sulfur-binding subunit: BJI69_02365, BJI69_07060.
Step 7: Xanthine => Urate. Xanthine + NAD+ + H2O <=> Urate + NADH + H+ (R02103, EC 1.17.1.4). Catalysed by xanthine dehydrogenase YagR molybdenum-binding subunit: BJI69_02375, BJI69_07050; xanthine dehydrogenase YagS FAD-binding subunit: BJI69_02370, BJI69_07055; xanthine dehydrogenase YagT iron-sulfur-binding subunit: BJI69_02365, BJI69_07060.

Guanine ribonucleotide biosynthesis, IMP => GDP,GTP (module M00050, complete in this genome)
Step 1: IMP => Xanthosine 5'-phosphate. IMP + NAD+ + H2O <=> Xanthosine 5'-phosphate + NADH + H+ (R01130, EC 1.1.1.205). Catalysed by IMP dehydrogenase: BJI69_18735.
Step 2: Xanthosine 5'-phosphate => GMP. ATP + Xanthosine 5'-phosphate + Ammonia <=> AMP + Diphosphate + GMP (R01230, EC 6.3.5.2). Catalysed by GMP synthase (glutamine-hydrolysing): BJI69_08580, BJI69_18730. Alternatively: ATP + Xanthosine 5'-phosphate + L-Glutamine + H2O <=> AMP + Diphosphate + GMP + L-Glutamate (R01231, EC 6.3.5.2). Catalysed by GMP synthase (glutamine-hydrolysing): BJI69_08580, BJI69_18730.
Step 3: GMP <=> GDP. ATP + GMP <=> ADP + GDP (R00332, EC 2.7.4.8). Catalysed by guanylate kinase: BJI69_09850.
Step 4: GDP <=> GTP. ATP + GDP <=> ADP + GTP (R00330, EC 2.7.4.6). Catalysed by nucleoside-diphosphate kinase: BJI69_18785.

Adenine ribonucleotide biosynthesis, IMP => ADP,ATP (module M00049, complete in this genome)
Step 1: IMP => N6-(1,2-Dicarboxyethyl)-AMP. GTP + IMP + L-Aspartate <=> GDP + Orthophosphate + N6-(1,2-Dicarboxyethyl)-AMP (R01135, EC 6.3.4.4). Catalysed by adenylosuccinate synthase: BJI69_00405.
Step 2: N6-(1,2-Dicarboxyethyl)-AMP => AMP. N6-(1,2-Dicarboxyethyl)-AMP <=> Fumarate + AMP (R01083, EC 4.3.2.2). Catalysed by adenylosuccinate lyase: BJI69_21135.
Step 3: AMP <=> ADP. ATP + AMP <=> 2 ADP (R00127, EC 2.7.4.3). Catalysed by adenylate kinase: BJI69_10030.
Step 4: ADP <=> ATP. ATP + NDP <=> ADP + Nucleoside triphosphate (R00331, EC 2.7.4.6). Catalysed by nucleoside-diphosphate kinase: BJI69_18785.

Deoxyribonucleotide biosynthesis, ADP/GDP/CDP/UDP => dATP/dGTP/dCTP/dUTP (module M00053, complete in this genome)
Step 1: ADP => dADP. dADP + Thioredoxin disulfide + H2O <=> Thioredoxin + ADP (R02017, EC 1.17.4.1). Catalysed by ribonucleoside-diphosphate reductase alpha chain: BJI69_08985, BJI69_10345; ribonucleoside-diphosphate reductase beta chain: BJI69_08980.
Step 2: dADP <=> dATP. ATP + dADP <=> ADP + dATP (R01137, EC 2.7.4.6). Catalysed by nucleoside-diphosphate kinase: BJI69_18785.
Step 3: New starting compound: GDP => dGDP. dGDP + Thioredoxin disulfide + H2O <=> GDP + Thioredoxin (R02019, EC 1.17.4.1). Catalysed by ribonucleoside-diphosphate reductase alpha chain: BJI69_08985, BJI69_10345; ribonucleoside-diphosphate reductase beta chain: BJI69_08980.
Step 4: dGDP <=> dGTP. ATP + dGDP <=> ADP + dGTP (R01857, EC 2.7.4.6). Catalysed by nucleoside-diphosphate kinase: BJI69_18785.
Step 5: New starting compound: CDP => dCDP. dCDP + Thioredoxin disulfide + H2O <=> Thioredoxin + CDP (R02024, EC 1.17.4.1). Catalysed by ribonucleoside-diphosphate reductase alpha chain: BJI69_08985, BJI69_10345; ribonucleoside-diphosphate reductase beta chain: BJI69_08980.
Step 6: dCDP => dCTP. ATP + dCDP <=> ADP + dCTP (R02326, EC 2.7.4.6). Catalysed by nucleoside-diphosphate kinase: BJI69_18785.
Step 7: New starting compound: UDP => dUDP. dUDP + Thioredoxin disulfide + H2O <=> Thioredoxin + UDP (R02018, EC 1.17.4.1). Catalysed by ribonucleoside-diphosphate reductase alpha chain: BJI69_08985, BJI69_10345; ribonucleoside-diphosphate reductase beta chain: BJI69_08980.
Step 8: dUDP => dUTP. ATP + dUDP <=> ADP + dUTP (R02331, EC 2.7.4.6). Catalysed by nucleoside-diphosphate kinase: BJI69_18785.

Guanine ribonucleotide degradation, GMP => Urate (module M00959, partly present)
Step 1: GMP => Guanosine. GMP + H2O <=> Guanosine + Orthophosphate (R01227, EC 3.1.3.5). Catalysed by 5'-nucleotidase: BJI69_01315; 5'-nucleotidase: BJI69_04215; 5'/3'-nucleotidase: BJI69_00155.
Step 2: Guanosine <=> Guanine. Guanosine + Orthophosphate <=> Guanine + alpha-D-Ribose 1-phosphate (R02147, EC 2.4.2.1). Catalysed by purine-nucleoside/S-methyl-5'-thioadenosine phosphorylase / adenosine deaminase: BJI69_03385.
Step 3: Guanine => Xanthine. Reaction R01676. No gene is listed for this step.
Step 4: Xanthine => Urate. Reaction R02103 (BJI69_02375, BJI69_07050, BJI69_02370, BJI69_07055, BJI69_02365, BJI69_07060), as in step 7 of module M00958.

Further reactions
D-Ribose 5-phosphate => 5-Phospho-alpha-D-ribose 1-diphosphate. ATP + D-Ribose 5-phosphate <=> AMP + 5-Phospho-alpha-D-ribose 1-diphosphate (R01049, EC 2.7.6.1). Catalysed by ribose-phosphate pyrophosphokinase: BJI69_11925.
1-(5'-Phosphoribosyl)-5-amino-4-imidazolecarboxamide <=> 5-Amino-4-imidazolecarboxyamide. 1-(5'-Phosphoribosyl)-5-amino-4-imidazolecarboxamide + Diphosphate <=> 5-Amino-4-imidazolecarboxyamide + 5-Phospho-alpha-D-ribose 1-diphosphate (R04378, EC 2.4.2.7). Catalysed by adenine phosphoribosyltransferase: BJI69_03200.
AMP => Adenine. AMP + H2O <=> Adenine + D-Ribose 5-phosphate (R00182, EC 3.2.2.4). Catalysed by AMP nucleosidase: BJI69_05195; pyrimidine/purine-5'-nucleotide nucleosidase: BJI69_13205.
Hypoxanthine => IMP. IMP + Diphosphate <=> Hypoxanthine + 5-Phospho-alpha-D-ribose 1-diphosphate (R01132, EC 2.4.2.8). Catalysed by hypoxanthine phosphoribosyltransferase: BJI69_16205.
dAMP <=> dADP. ATP + dAMP <=> ADP + dADP (R01547, EC 2.7.4.3). Catalysed by adenylate kinase: BJI69_10030.
dAMP <=> Deoxyadenosine. dAMP + H2O <=> Deoxyadenosine + Orthophosphate (R02088, EC 3.1.3.5). Catalysed by 5'-nucleotidase: BJI69_01315; 5'-nucleotidase: BJI69_04215; 5'/3'-nucleotidase: BJI69_00155.
AMP <=> Adenine. AMP + Diphosphate <=> Adenine + 5-Phospho-alpha-D-ribose 1-diphosphate (R00190, EC 2.4.2.7). Catalysed by adenine phosphoribosyltransferase: BJI69_03200.
Adenosine <=> AMP. ATP + Adenosine <=> ADP + AMP (R00185, EC 2.7.1.20). Catalysed by adenosine kinase: BJI69_10130.
Adenosine <=> Adenine. Adenosine + Orthophosphate <=> Adenine + alpha-D-Ribose 1-phosphate (R01561, EC 2.4.2.1). Catalysed by purine-nucleoside/S-methyl-5'-thioadenosine phosphorylase / adenosine deaminase: BJI69_03385.
Xanthine => Xanthosine 5'-phosphate. Xanthosine 5'-phosphate + Diphosphate <=> Xanthine + 5-Phospho-alpha-D-ribose 1-diphosphate (R02142, EC 2.4.2.8). Catalysed by hypoxanthine phosphoribosyltransferase: BJI69_16205.
Xanthosine 5'-phosphate => Xanthosine. Xanthosine 5'-phosphate + H2O <=> Xanthosine + Orthophosphate (R02719, EC 3.1.3.5). Catalysed by 5'-nucleotidase: BJI69_01315; 5'-nucleotidase: BJI69_04215; 5'/3'-nucleotidase: BJI69_00155.
P1,P4-Bis(5'-adenosyl)tetraphosphate => ADP. P1,P4-Bis(5'-adenosyl)tetraphosphate + H2O <=> 2 ADP (R00125, EC 3.6.1.41). Catalysed by bis(5'-nucleosyl)-tetraphosphatase (symmetrical): BJI69_03650.
ATP => AMP. ATP + H2O <=> AMP + Diphosphate (R00087, EC 3.6.1.9). Catalysed by nucleoside triphosphate diphosphatase: BJI69_02880.
ATP => 3',5'-Cyclic AMP. ATP <=> 3',5'-Cyclic AMP + Diphosphate (R00089, EC 4.6.1.1). Catalysed by adenylate cyclase: BJI69_16195.
Guanine => GMP. GMP + Diphosphate <=> Guanine + 5-Phospho-alpha-D-ribose 1-diphosphate (R01229, EC 2.4.2.8). Catalysed by hypoxanthine phosphoribosyltransferase: BJI69_16205.
dGTP => dGMP. dGTP + H2O <=> dGMP + Diphosphate (R01855, EC 3.6.1.-). Catalysed by XTP/dITP diphosphohydrolase: BJI69_09780.
dGMP <=> Deoxyguanosine. dGMP + H2O <=> Deoxyguanosine + Orthophosphate (R01968, EC 3.1.3.5). Catalysed by 5'-nucleotidase: BJI69_01315; 5'-nucleotidase: BJI69_04215; 5'/3'-nucleotidase: BJI69_00155.
dGMP <=> dGDP. ATP + dGMP <=> ADP + dGDP (R02090, EC 2.7.4.8). Catalysed by guanylate kinase: BJI69_09850.
N6-Succino-2-amino-2'-deoxyadenylate => dZMP. N6-Succino-2-amino-2'-deoxyadenylate <=> dZMP + Fumarate (R12851, EC 4.3.2.2). Catalysed by adenylosuccinate lyase: BJI69_21135.
dZMP => dZDP. dZMP + ATP <=> dZDP + ADP (R12852, EC 2.7.4.8). Catalysed by guanylate kinase: BJI69_09850.
dZDP => dZTP. dZDP + ATP <=> dZTP + ADP (R12853, EC 2.7.4.6). Catalysed by nucleoside-diphosphate kinase: BJI69_18785.
GTP => GMP. GTP + H2O <=> GMP + Diphosphate (R00426, EC 3.6.1.9). Catalysed by nucleoside triphosphate diphosphatase: BJI69_02880.
GTP => Guanosine 3'-diphosphate 5'-triphosphate. ATP + GTP <=> AMP + Guanosine 3'-diphosphate 5'-triphosphate (R00429, EC 2.7.6.5). Catalysed by GTP pyrophosphokinase: relA (BJI69_01830); GTP diphosphokinase / guanosine-3',5'-bis(diphosphate) 3'-diphosphatase: BJI69_09890.
Guanosine 3'-diphosphate 5'-triphosphate <=> Guanosine 3',5'-bis(diphosphate). Guanosine 3'-diphosphate 5'-triphosphate + H2O <=> Guanosine 3',5'-bis(diphosphate) + Orthophosphate (R03409, EC 3.6.1.11, 3.6.1.40). Catalysed by exopolyphosphatase / guanosine-5'-triphosphate,3'-diphosphate pyrophosphatase: BJI69_00365.
Guanosine 3',5'-bis(diphosphate) <=> GDP. Guanosine 3',5'-bis(diphosphate) + H2O <=> GDP + Diphosphate (R00336, EC 3.1.7.2). Catalysed by GTP diphosphokinase / guanosine-3',5'-bis(diphosphate) 3'-diphosphatase: BJI69_09890.
GTP => 3',5'-Cyclic GMP. GTP <=> 3',5'-Cyclic GMP + Diphosphate (R00434, EC 4.6.1.1). Catalysed by adenylate cyclase: BJI69_16195.
ITP => IDP. ITP + H2O <=> IDP + Orthophosphate (R00719, EC 3.6.1.73). Catalysed by inosine/xanthosine triphosphatase: BJI69_18610.
IDP <=> ITP. ATP + IDP <=> ADP + ITP (R00722, EC 2.7.4.6). Catalysed by nucleoside-diphosphate kinase: BJI69_18785.
ITP => IMP. ITP + H2O <=> IMP + Diphosphate (R00720, EC 3.6.1.66). Catalysed by XTP/dITP diphosphohydrolase: BJI69_09780; nucleoside triphosphate diphosphatase: BJI69_02880.
ADP-ribose => D-Ribose 5-phosphate. ADP-ribose + H2O <=> AMP + D-Ribose 5-phosphate (R01054, EC 3.6.1.13, 3.6.1.-). Catalysed by ADP-ribose diphosphatase: BJI69_12630; ADP compounds hydrolase: BJI69_02890.
alpha-D-Ribose 1-phosphate <=> D-Ribose 5-phosphate (R01057, EC 5.4.2.2). Catalysed by phosphoglucomutase: BJI69_18620; phosphomannomutase / phosphoglucomutase: BJI69_08495, BJI69_11355.
XTP => Xanthosine 5'-phosphate. XTP + H2O <=> Xanthosine 5'-phosphate + Diphosphate (R02720, EC 3.6.1.66). Catalysed by XTP/dITP diphosphohydrolase: BJI69_09780.
dIDP <=> dITP. ATP + dIDP <=> ADP + dITP (R03530, EC 2.7.4.6). Catalysed by nucleoside-diphosphate kinase: BJI69_18785.
dITP => 2'-Deoxyinosine 5'-phosphate. dITP + H2O <=> 2'-Deoxyinosine 5'-phosphate + Diphosphate (R03531, EC 3.6.1.66). Catalysed by XTP/dITP diphosphohydrolase: BJI69_09780.
2',3'-Cyclic AMP => 3'-AMP. 2',3'-Cyclic AMP + H2O <=> 3'-AMP (R03537, EC 3.1.4.16). Catalysed by 2',3'-cyclic-nucleotide 2'-phosphodiesterase / 3'-nucleotidase: BJI69_08810.
3'-AMP => Adenosine. 3'-AMP + H2O <=> Adenosine + Orthophosphate (R01562, EC 3.1.3.6). Catalysed by 2',3'-cyclic-nucleotide 2'-phosphodiesterase / 3'-nucleotidase: BJI69_08810; 5'/3'-nucleotidase: BJI69_00155.
2',3'-Cyclic GMP => Guanosine 3'-phosphate. 2',3'-Cyclic GMP + H2O <=> Guanosine 3'-phosphate (R05135, EC 3.1.4.16). Catalysed by 2',3'-cyclic-nucleotide 2'-phosphodiesterase / 3'-nucleotidase: BJI69_08810.
Guanosine 3'-phosphate => Guanosine. Guanosine 3'-phosphate + H2O <=> Guanosine + Orthophosphate (R02148, EC 3.1.3.6). Catalysed by 2',3'-cyclic-nucleotide 2'-phosphodiesterase / 3'-nucleotidase: BJI69_08810; 5'/3'-nucleotidase: BJI69_00155.

Modules complete in this genome
De novo purine biosynthesis, PRPP + glutamine => IMP (M00048)
Adenine ribonucleotide biosynthesis, IMP => ADP,ATP (M00049)
Guanine ribonucleotide biosynthesis, IMP => GDP,GTP (M00050)
Deoxyribonucleotide biosynthesis, ADP/GDP/CDP/UDP => dATP/dGTP/dCTP/dUTP (M00053)
PRPP biosynthesis, ribose-5P => PRPP (M00005)
Adenine ribonucleotide degradation, AMP => Urate (M00958)
